Organism: Ovis aries

Receptors in cell-cell communication lists:
1. GPC1: listed by ConnectomeDB2025; inferred from the human pair; PMID 11336704
2. GPC4: listed by ConnectomeDB2025; inferred from the human pair; PMID 11336704
3. ITGA5: listed by ConnectomeDB2025; inferred from the human pair; PMID 11158588, 12682293
4. ITGAV: listed by ConnectomeDB2025; inferred from the human pair; PMID 11158588, 12682293
5. ITGB1 (Integrin beta-1): listed by ConnectomeDB2025; inferred from the human pair; PMID 12682293
6. ITGB3: listed by ConnectomeDB2025; inferred from the human pair; PMID 12682293
7. KDR: listed by ConnectomeDB2025; inferred from the human pair; PMID 12029087
8. PTPRS: listed by ConnectomeDB2025; inferred from the human pair; PMID 11865065

Ligand: COL18A1